EMBL GEMs Brevundimonas naejangsanensis B1: Purine metabolism
Organism: Brevundimonas naejangsanensis B1
4 reactions and 1 gene.
The model file names no subsystems; reactions are grouped by the subsystem or pathway that their identifiers have in BiGG, VMH, KEGG or MetaCyc, so a group may be only a fragment of its pathway.

1. Allantoin transport in via proton symport
   Allantoin [extracellular space] + H+ [extracellular space] ⇌ Allantoin [cytosol] + H+ [cytosol]

2. Deoxyadenosine kinase, EC 2.7.1.76
   ATP + Deoxyadenosine → ADP + DAMP + H+  (cytosol)

3. Deoxyguanosine kinase, EC 2.7.1.113, 2.7.1.145, 2.7.1.74
   ATP + Deoxyguanosine → ADP + DGMP + H+  (cytosol)

4. Gnnuc, EC 3.2.2.8
   Guanosine + H2O → Guanine + D-Ribose  (cytosol)
   Genes: WP_025978561.1